Sucrose metabolism in Paenibacillus whitsoniae

Class: Glycan biosynthesis. Proteins placed by automatic annotation (unreviewed entries).

Other members. Genes: EJQ19_13790 (A0A3S0BVB1), EJQ19_26645 (A0A3S0C799), EJQ19_13780 (A0A430JDM8)
